Nucleotide excision repair - Paenarthrobacter ureafaciens
KEGG pathway pue03420
Organism: Paenarthrobacter ureafaciens (Prokaryotes > Bacteria > Actinomycetota > Paenarthrobacter)
The steps and any description are KEGG's general ones. This genome's genes are matched to them by orthology.
Class: Genetic Information Processing > Replication and repair

[Genes]
- mfd (FV140_06755): transcription-repair coupling factor [K03723; EC 5.6.2.4]
- uvrA (FV140_10540): excinuclease ABC subunit UvrA [K03701]
- uvrA (FV140_15395): excinuclease ABC subunit A [K03701]
- uvrB (FV140_10495): excinuclease ABC subunit B [K03702]
- uvrC (FV140_10555): excinuclease ABC subunit UvrC [K03703]
- FV140_13125: ATP-dependent helicase [K03657; EC 5.6.2.4]
- FV140_15030: ATP-dependent helicase [K03657; EC 5.6.2.4]
- polA (FV140_10470): DNA polymerase I [K02335; EC 2.7.7.7]
- ligA (FV140_07070): NAD-dependent DNA ligase LigA [K01972; EC 6.5.1.2]
- FV140_05205: DEAD/DEAH box helicase [K10843; EC 5.6.2.4]
